L-proline degradation into L-glutamate in Fluviicola taffensis DSM 16823

Class: Amino-acid degradation. Proteins placed by automatic annotation (unreviewed entries).

Sub-pathway: L-glutamate from L-proline
Step 2 of 2: L-glutamate gamma-semialdehyde dehydrogenase (EC 1.2.1.88). Genes: Fluta_2397 (F2ICY9)
  L-glutamate 5-semialdehyde + NAD(+) + H2O = L-glutamate + NADH + 2 H(+) [RHEA:30235]
